Pathway: Cell cycle - Tyto alba (Barn owl)
KEGG pathway tala04110
Organism: Tyto alba (Barn owl) (Eukaryotes > Animals > Birds > Strigiformes)
Genes are placed on KEGG's reference pathway by orthology. The organism may not use every step.
Class: Cellular Processes > Cell growth and death

[Interactions and regulation (reference wiring, genes placed by orthology)]
  Key: -> activation, -| inhibition, => induced expression, =| repressed expression, --- binding, -+- dissociation, ..> indirect effect, -/- lost interaction, ... state change.
  GSK3B -| CCND1/CCND2/CCND3 (phosphorylation)
  the complex of RBL1 + E2F5/E2F4 + TFDP1/TFDP2 =| MYC
  MYC -| ZBTB17
  ZBTB17 => 122152903 [CDKN2B]/122152904 [CDKN2B]
  122152903 [CDKN2B]/122152904 [CDKN2B] -| the complex of CDK4/CDK6/116960867 [CDK4] + CCND1/CCND2/CCND3
  the complex of CDK4/CDK6/116960867 [CDK4] + CCND1/CCND2/CCND3 -| RBL1/RBL2; RB1 (phosphorylation)
  RBL1/RBL2 -+- the complex of TFDP1/TFDP2 + E2F5/E2F4
  RB1 -+- the complex of TFDP1/TFDP2 + E2F1/E2F3/116963824 [transcription factor E2F2]
  the complex of TFDP1/TFDP2 + E2F1/E2F3/116963824 [transcription factor E2F2] => CCNE1/CCNE2
  the complex of SMAD4/116960559 [SMAD4] + SMAD2/SMAD3 => 122152903 [CDKN2B]/122152904 [CDKN2B]; CDKN1A
  the complex of SMAD4/116960559 [SMAD4] + SMAD2/SMAD3 =| MYC
  CDKN1A -| the complex of CDK4/CDK6/116960867 [CDK4] + CCND1/CCND2/CCND3; the complex of CDK2 + CCNE1/CCNE2; the complex of CDK2 + CCNA2/CCNA1
  the complex of CDK2 + CCNE1/CCNE2 -| CDKN1B/CDKN1C; RB1 (phosphorylation)
  CDKN1B/CDKN1C --- the complex of CDK4/CDK6/116960867 [CDK4] + CCND1/CCND2/CCND3
  CDKN1B/CDKN1C -| the complex of CDK2 + CCNA2/CCNA1
  the complex of CDK2 + CCNA2/CCNA1 -| CDC6; RB1; E2F1/E2F3/116963824 [transcription factor E2F2]; FZR1 (phosphorylation)
  TGFB2/TGFB3 -> SMAD2/SMAD3 (indirect effect)
  the complex of SKP1/CUL1/RBX1 + SKP2 -| CDKN1B/CDKN1C; CDKN1A (ubiquitination)
  MDM2 -| RB1
  ATM/104361573 [ATR]/122154166 [ATR] -> CHEK1/CHEK2 (phosphorylation)
  CHEK1/CHEK2 -| CDC25A (phosphorylation)
  CDC25A -> CDK4/CDK6/116960867 [CDK4]; CDK2; CDK1 (dephosphorylation)
  TTK -> MAD1L1 (phosphorylation)
  MAD1L1 -> MAD2L1/MAD2L2
  CDKN2C -| the complex of CDK4/CDK6/116960867 [CDK4] + CCND1/CCND2/CCND3
  GADD45G/GADD45B/GADD45A -> PCNA
  GADD45G/GADD45B/GADD45A -| CCNB1/CCNB2/CCNB3
  PCNA -| the complex of CDK4/CDK6/116960867 [CDK4] + CCND1/CCND2/CCND3
  SFN -| CCNB1/CCNB2/CCNB3
  BUB1 --- BUB3
  the complex of BUB1B + MAD2L1/MAD2L2 + BUB3 -| ANAPC1 group (ANAPC1, ANAPC2, CDC27, ANAPC4, ANAPC5, CDC16, ANAPC7, CDC23, ANAPC10, ANAPC11, CDC26, ANAPC13, ANAPC15, ANAPC16)
  the complex of CDC20 + ANAPC1 group -| PTTG1 (ubiquitination)
  the complex of CDC20 + ANAPC1 group -> the complex of FZR1 + ANAPC1 group (indirect effect)
  the complex of FZR1 + ANAPC1 group -| 104367254 [PLK1]/122153983 [PLK1] (ubiquitination)
  the complex of CDK7 + CCNH -> CDK1; CDK2 (phosphorylation)
  the complex of CDK1 + CCNA2/CCNA1 phosphorylates RB1
  the complex of CDK1 + CCNB1/CCNB2/CCNB3 -> 104367254 [PLK1]/122153983 [PLK1] (phosphorylation)
  the complex of SKP1/CUL1/RBX1 + SKP2 -| the complex of CDK2 + CCNE1/CCNE2 (ubiquitination)
  ABL1 --- RB1
  HDAC2/HDAC1 --- RB1
  WEE1/104366393 [WEE1] -| CDK1 (phosphorylation)
  CDKN1A -| FBXO5 (indirect effect)
  the complex of FBXO5 + ANAPC1 group -| FZR1
  CDC14B/CDC14A -> the complex of FZR1 + ANAPC1 group (dephosphorylation)

[Genes]
  CCND1 (104362598): G1/S-specific cyclin-D1 [K04503]
  CCND2 (104363998): G1/S-specific cyclin-D2 [K10151]
  CCND3 (104361497): G1/S-specific cyclin-D3 isoform X1 [K10152]
  116960867: cyclin-dependent kinase 4-like [K02089; EC 2.7.11.22]
  CDK4 (116963701): cyclin-dependent kinase 4 [K02089; EC 2.7.11.22]
  CDK6 (104364288): cyclin-dependent kinase 6 [K02091; EC 2.7.11.22]
  RB1 (104360771): retinoblastoma-associated protein isoform X1 [K06618]
  RBL1 (104358933): retinoblastoma-like protein 1 isoform X2 [K04681]
  RBL2 (104362259): retinoblastoma-like protein 2 [K16332]
  ABL1 (104367901): tyrosine-protein kinase ABL1 isoform X1 [K06619; EC 2.7.10.2]
  HDAC2 (104361909): histone deacetylase 2 [K06067; EC 3.5.1.98]
  HDAC1 (104363429): histone deacetylase 1 [K06067; EC 3.5.1.98]
  E2F1 (104368510): transcription factor E2F1 [K17454]
  116963824: transcription factor E2F2 isoform X2 [K09389]
  E2F3 (104357680): transcription factor E2F3 isoform X1 [K06620]
  E2F5 (104358779): transcription factor E2F5 isoform X1 [K04682]
  E2F4 (104367574): transcription factor E2F4 [K04682]
  TFDP1 (104368767): transcription factor Dp-1 isoform X1 [K04683]
  TFDP2 (104361259): transcription factor Dp-2 isoform X1 [K09392]
  GSK3B (104369576): glycogen synthase kinase-3 beta isoform X1 [K03083; EC 2.7.11.26]
  TGFB2 (104357470): transforming growth factor beta-2 proprotein [K13376]
  TGFB3 (104366482): transforming growth factor beta-3 proprotein [K13377]
  SMAD2 (104361429): mothers against decapentaplegic homolog 2 isoform X1 [K04500]
  SMAD3 (104364371): mothers against decapentaplegic homolog 3 isoform X1 [K23605]
  SMAD4 (104366947): mothers against decapentaplegic homolog 4 isoform X1 [K04501]
  116960559: mothers against decapentaplegic homolog 4-like [K04501]
  MYC (104361388): myc proto-oncogene protein [K04377]
  ZBTB17 (116959339): zinc finger and BTB domain-containing protein 17 isoform X1 [K10500]
  122152903: cyclin-dependent kinase 4 inhibitor B-like [K04685]
  122152904: cyclin-dependent kinase 4 inhibitor B-like [K04685]
  CDKN2C (104359254): cyclin-dependent kinase 4 inhibitor C [K06622]
  CDKN1B (116962100): cyclin-dependent kinase inhibitor 1B [K06624]
  CDKN1C (116959648): cyclin-dependent kinase inhibitor 1C [K09993]
  CDKN1A (104367221): cyclin-dependent kinase inhibitor 1 [K06625]
  CCNE1 (104362576): G1/S-specific cyclin-E1 isoform X1 [K06626]
  CCNE2 (104368108): G1/S-specific cyclin-E2 isoform X2 [K06626]
  CDK2 (116959834): cyclin-dependent kinase 2 isoform X1 [K02206; EC 2.7.11.22]
  SKP1 (104356436): S-phase kinase-associated protein 1 [K03094]
  CUL1 (104355727): cullin-1 [K03347]
  RBX1 (104364386): E3 ubiquitin-protein ligase RBX1 isoform X1 [K03868; EC 2.3.2.32]
  SKP2 (104365382): S-phase kinase-associated protein 2 isoform X1 [K03875]
  CCNA2 (104356269): cyclin-A2 [K06627]
  CCNA1 (104359113): cyclin-A1 isoform X1 [K06627]
  CDC6 (116959252): cell division control protein 6 homolog [K02213]
  CDT1 (116959609): DNA replication factor Cdt1 [K10727]
  ORC1 (104365885): origin recognition complex subunit 1 isoform X1 [K02603]
  ORC2 (104362113): origin recognition complex subunit 2 [K02604]
  ORC3 (104368875): origin recognition complex subunit 3 isoform X3 [K02605]
  ORC4 (104368390): origin recognition complex subunit 4 [K02606]
  ORC5 (104357955): origin recognition complex subunit 5 [K02607]
  ORC6 (104367907): origin recognition complex subunit 6 isoform X1 [K02608]
  MCM2 (104363353): DNA replication licensing factor MCM2 [K02540; EC 5.6.2.3]
  MCM3 (104366513): DNA replication licensing factor MCM3 [K02541; EC 5.6.2.3]
  MCM4 (104361063): DNA replication licensing factor MCM4 [K02212; EC 5.6.2.3]
  MCM5 (104368981): DNA replication licensing factor MCM5 [K02209; EC 5.6.2.3]
  MCM6 (104361697): DNA replication licensing factor MCM6 [K02542; EC 5.6.2.3]
  MCM7 (116959042): DNA replication licensing factor MCM7 [K02210; EC 5.6.2.3]
  CDC45 (104361370): cell division control protein 45 homolog isoform X1 [K06628]
  TICRR (104357235): treslin isoform X2 [K26117]
  MTBP (104368038): mdm2-binding protein isoform X1 [K26116]
  CDC7 (104366536): cell division cycle 7-related protein kinase isoform X1 [K02214; EC 2.7.11.1]
  DBF4 (104368739): protein DBF4 homolog A isoform X1 [K06629]
  DBF4B (116962535): protein DBF4 homolog B isoform X1 [K06629]
  CDK1 (104356445): cyclin-dependent kinase 1 [K02087; EC 2.7.11.22, 2.7.11.23]
  CCNB1 (104363127): G2/mitotic-specific cyclin-B1 [K05868]
  CCNB2 (104357568): G2/mitotic-specific cyclin-B2 [K21770]
  CCNB3 (104363217): G2/mitotic-specific cyclin-B3 [K21771]
  YWHAZ (104356464): 14-3-3 protein zeta/delta [K16197]
  YWHAQ (104361791): 14-3-3 protein theta [K16197]
  YWHAB (104364580): 14-3-3 protein beta/alpha [K16197]
  YWHAE (104359052): 14-3-3 protein epsilon isoform X2 [K06630]
  YWHAG (104365896): 14-3-3 protein gamma [K16198]
  YWHAH (104368827): 14-3-3 protein eta [K16198]
  104367254: serine/threonine-protein kinase PLK1 [K06631; EC 2.7.11.21]
  122153983: serine/threonine-protein kinase PLK1-like [K06631; EC 2.7.11.21]
  104366393: wee1-like protein kinase 2 isoform X3 [K06632; EC 2.7.11.1]
  WEE1 (104367860): wee1-like protein kinase [K06632; EC 2.7.11.1]
  CCNH (104367980): cyclin-H isoform X1 [K06634]
  CDK7 (104360114): cyclin-dependent kinase 7 isoform X1 [K02202; EC 2.7.11.22, 2.7.11.23]
  ANAPC1 (104361924): anaphase-promoting complex subunit 1 isoform X4 [K03348]
  ANAPC2 (104361725): anaphase-promoting complex subunit 2 isoform X2 [K03349]
  CDC27 (104369376): cell division cycle protein 27 homolog isoform X1 [K03350]
  ANAPC4 (104367488): anaphase-promoting complex subunit 4 isoform X1 [K03351]
  ANAPC5 (104357138): anaphase-promoting complex subunit 5 [K03352]
  CDC16 (104355753): cell division cycle protein 16 homolog [K03353]
  ANAPC7 (104361628): anaphase-promoting complex subunit 7 isoform X1 [K03354]
  CDC23 (104363433): cell division cycle protein 23 homolog [K03355]
  ANAPC10 (104364418): anaphase-promoting complex subunit 10 isoform X4 [K03357]
  ANAPC11 (116963720): anaphase-promoting complex subunit 11 [K03358]
  CDC26 (122152756): anaphase-promoting complex subunit CDC26 [K03359]
  ANAPC13 (104357382): anaphase-promoting complex subunit 13 [K12456]
  ANAPC15 (116965800): anaphase-promoting complex subunit 15 [K25228]
  ANAPC16 (104367431): anaphase-promoting complex subunit 16 [K25229]
  CDC20 (104361476): cell division cycle protein 20 homolog [K03363]
  PTTG1 (104365482): securin isoform X1 [K06635]
  SMC1B (104358722): structural maintenance of chromosomes protein 1B [K06636]
  SMC3 (104360439): structural maintenance of chromosomes protein 3 [K06669]
  RAD21 (104360325): double-strand-break repair protein rad21 homolog [K06670]
  STAG2 (104361187): cohesin subunit SA-2 isoform X1 [K06671]
  STAG1 (104363947): cohesin subunit SA-1 isoform X1 [K06671]
  104369240: cohesin subunit SA-2 isoform X1 [K06671]
  ATRX (104359687): transcriptional regulator ATRX isoform X1 [K10779]
  DDX11 (104359227): ATP-dependent DNA helicase DDX11 isoform X7 [K11273; EC 5.6.2.7]
  NIPBL (104356296): nipped-B-like protein isoform X1 [K06672]
  MAU2 (104363396): MAU2 chromatid cohesion factor homolog [K11266]
  ESCO2 (104362685): N-acetyltransferase ESCO2 isoform X1 [K11268; EC 2.3.1.-]
  ESCO1 (104364422): N-acetyltransferase ESCO1 isoform X1 [K11268; EC 2.3.1.-]
  PDS5A (104357045): sister chromatid cohesion protein PDS5 homolog A isoform X1 [K11267]
  PDS5B (104363593): sister chromatid cohesion protein PDS5 homolog B isoform X1 [K11267]
  WAPL (104359037): wings apart-like protein homolog isoform X1 [K25163]
  SGO1 (104356849): shugoshin 1 isoform X1 [K11580]
  PPP2CB (104356250): serine/threonine-protein phosphatase 2A catalytic subunit beta isoform [K04382; EC 3.1.3.16]
  PPP2CA (104363997): serine/threonine-protein phosphatase 2A catalytic subunit alpha isoform [K04382; EC 3.1.3.16]
  PPP2R5E (104360931): serine/threonine-protein phosphatase 2A 56 kDa regulatory subunit epsilon isoform isoform X3 [K11584]
  PPP2R5D (104362256): serine/threonine-protein phosphatase 2A 56 kDa regulatory subunit delta isoform [K11584]
  PPP2R5A (104363348): serine/threonine-protein phosphatase 2A 56 kDa regulatory subunit alpha isoform isoform X1 [K11584]
  PPP2R5C (104367127): serine/threonine-protein phosphatase 2A 56 kDa regulatory subunit gamma isoform isoform X3 [K11584]
  NDC80 (104355917): kinetochore protein NDC80 homolog [K11547]
  KNL1 (104356615): kinetochore scaffold 1 [K11542]
  TTK (104357193): dual specificity protein kinase TTK [K08866; EC 2.7.12.1]
  MAD1L1 (104362206): mitotic spindle assembly checkpoint protein MAD1 isoform X1 [K06679]
  MAD2L1 (104368142): mitotic spindle assembly checkpoint protein MAD2A [K02537]
  MAD2L2 (104366701): mitotic spindle assembly checkpoint protein MAD2B [K13728]
  BUB1B (104358193): mitotic checkpoint serine/threonine-protein kinase BUB1 beta isoform X1 [K06637; EC 2.7.11.1]
  BUB3 (104362224): mitotic checkpoint protein BUB3 isoform X1 [K02180]
  BUB1 (104355467): mitotic checkpoint serine/threonine-protein kinase BUB1 [K02178; EC 2.7.11.1]
  TRIP13 (104359312): pachytene checkpoint protein 2 homolog [K22399]
  MAD2L1BP (104363654): MAD2L1-binding protein [K26093]
  FZR1 (104359141): fizzy-related protein homolog [K03364]
  FBXO5 (104356036): F-box only protein 5 [K10292]
  CDC14B (104359530): dual specificity protein phosphatase CDC14B isoform X6 [K06639; EC 3.1.3.16, 3.1.3.48]
  CDC14A (104362184): LOW QUALITY PROTEIN: dual specificity protein phosphatase CDC14A [K06639; EC 3.1.3.16, 3.1.3.48]
  CREBBP (104357394): CREB-binding protein isoform X1 [K04498; EC 2.3.1.48]
  EP300 (104359441): histone acetyltransferase p300 [K04498; EC 2.3.1.48]
  PRKDC (104362484): DNA-dependent protein kinase catalytic subunit [K06642; EC 2.7.11.1]
  104361573: LOW QUALITY PROTEIN: serine/threonine-protein kinase ATR [K06640; EC 2.7.11.1]
  122154166: serine/threonine-protein kinase ATR-like [K06640; EC 2.7.11.1]
  ATM (104361507): serine-protein kinase ATM isoform X1 [K04728; EC 2.7.11.1]
  MDM2 (104361188): E3 ubiquitin-protein ligase Mdm2 isoform X2 [K06643; EC 2.3.2.27]
  GADD45G (104357143): growth arrest and DNA damage-inducible protein GADD45 gamma [K04402]
  GADD45B (116963232): growth arrest and DNA damage-inducible protein GADD45 beta [K04402]
  GADD45A (122152452): growth arrest and DNA damage-inducible protein GADD45 alpha isoform X1 [K04402]
  PCNA (104364956): proliferating cell nuclear antigen [K04802]
  SFN (116961369): 14-3-3 protein sigma [K06644]
  CHEK1 (116961442): serine/threonine-protein kinase Chk1 [K02216; EC 2.7.11.1]
  CHEK2 (104369204): serine/threonine-protein kinase Chk2 isoform X2 [K06641; EC 2.7.11.1]
  CDC25A (104363385): M-phase inducer phosphatase 1 [K06645; EC 3.1.3.48]
